# Cell wall organisation > hemicellulose > arabinogalactan > biosynthesis > beta-1,3-arabinofuranosyltransferase (RAY)

Organism: Physcomitrium patens
Source: MapMan bin assignment (MapMan store resource 542)

Genes assigned to this bin (2):
- pp3c18_680v3.1
- pp3c1_26680v3.1

Identifier: 21.2.5.1.4
Parent bin: Cell wall organisation > hemicellulose > arabinogalactan > biosynthesis
